# Staphylococcus xylosus 14BME18

Carbohydrate-active enzymes of this genome, by CAZy family (locus or protein name [GenBank protein]).
Taxonomy ID: 1288
Lineage: cellular organisms; Bacteria; Bacillati; Bacillota; Bacilli; Caryophanales; Staphylococcaceae; Staphylococcus
Glycoside Hydrolases (GH) in 21 proteins; GlycosylTransferases (GT) in 25 proteins; Carbohydrate Esterases (CE) in 2 proteins; Carbohydrate-Binding Modules (CBM) in 5 proteins

GH1
  ACF0HT_02855 [XIJ26868.1]
  ACF0HT_00515 (AscB) [XIJ26414.1]
GH2
  ACF0HT_00630 [XIJ26436.1]
  ACF0HT_02450 (UidA) [XIJ26789.1]
GH3
  ACF0HT_02455 [XIJ26790.1]
GH4
  ACF0HT_12605 [XIJ26223.1]
GH13
  ACF0HT_12020 (TreC) [XIJ26112.1]
  ACF0HT_06870 [XIJ25138.1]
GH25
  ACF0HT_12565 [XIJ26215.1]
GH32
  ACF0HT_00345 [XIJ26381.1]
  ACF0HT_04650 [XIJ27206.1]
GH73
  ACF0HT_03435 [XIJ26980.1]
  ACF0HT_13280 [XIJ27629.1]
  ACF0HT_05580 [XIJ27350.1]
  ACF0HT_09130 [XIJ25572.1]
GH120
  ACF0HT_00130 [XIJ26343.1]
GH170
  ACF0HT_03390 [XIJ26972.1]
GHnc
  ACF0HT_00815 [XIJ26470.1]
  ACF0HT_00820 [XIJ26471.1]
  ACF0HT_02785 [XIJ26854.1]
  ACF0HT_04385 [XIJ27158.1]
GT1
  ACF0HT_00090 [XIJ26337.1]
GT2
  ACF0HT_00710 [XIJ26451.1]
  ACF0HT_10400 [XIJ25816.1]
  ACF0HT_07585 [XIJ25276.1]
  ACF0HT_02160 [XIJ26731.1]
  ACF0HT_00465 [XIJ26404.1]
  ACF0HT_08620 [XIJ25473.1]
  ACF0HT_07580 [XIJ25275.1]
  ACF0HT_10725 [XIJ25881.1]
  ACF0HT_01355 [XIJ26576.1]
GT4
  ACF0HT_03105 [XIJ26918.1]
  ACF0HT_13015 [XIJ26301.1]
  ACF0HT_07565 [XIJ25272.1]
  ACF0HT_07070 (BshA) [XIJ25176.1]
GT26
  ACF0HT_10745 (TarA) [XIJ25885.1]
GT28
  ACF0HT_07245 [XIJ25209.1]
  ACF0HT_09265 [XIJ25596.1]
GT51
  ACF0HT_07110 [XIJ25184.1]
  ACF0HT_05020 (SgtB) [XIJ27278.1]
  ACF0HT_05780 [XIJ27389.1]
GT119
  ACF0HT_12805 [XIJ26261.1]
  ACF0HT_08815 (FtsW) [XIJ25511.1]
  ACF0HT_05310 [XIJ27305.1]
  ACF0HT_04440 [XIJ27169.1]
GTnc
  ACF0HT_11515 [XIJ26033.1]
CE9
  ACF0HT_10415 (NagA) [XIJ25819.1]
CEnc
  ACF0HT_11470 [XIJ26024.1]
CBM50
  ACF0HT_06970 (EbpS) [XIJ25156.1]
CBM50+CBM50
  ACF0HT_10145 [XIJ25766.1]
  ACF0HT_10620 [XIJ25860.1]
CBM50+CBM50+CBM50
  ACF0HT_12520 [XIJ26206.1]
  ACF0HT_12075 [XIJ26122.1]